# Phenylalanine, tyrosine and tryptophan biosynthesis - Bartonella taylorii
KEGG pathway btay00400
Organism: Bartonella taylorii (Prokaryotes > Bacteria > Alphaproteobacteria > Bartonella)
Derived from the reference map by orthology, which does not show that the pathway is active here.
Class: Metabolism > Amino acid metabolism

## Shikimate pathway, phosphoenolpyruvate + erythrose-4P => chorismate (module M00022, complete in this genome)
Step 1: Phosphoenolpyruvate + D-Erythrose 4-phosphate => 2-Dehydro-3-deoxy-D-arabino-heptonate 7-phosphate. Phosphoenolpyruvate + D-Erythrose 4-phosphate + H2O <=> 2-Dehydro-3-deoxy-D-arabino-heptonate 7-phosphate + Orthophosphate (R01826, EC 2.5.1.54). Catalysed by 3-deoxy-7-phosphoheptulonate synthase: LAJ60_00850.
Step 2: 2-Dehydro-3-deoxy-D-arabino-heptonate 7-phosphate => 3-Dehydroquinate. 2-Dehydro-3-deoxy-D-arabino-heptonate 7-phosphate <=> 3-Dehydroquinate + Orthophosphate (R03083, EC 4.2.3.4). Catalysed by 3-dehydroquinate synthase: aroB (LAJ60_06065).
Step 3: 3-Dehydroquinate <=> 3-Dehydroshikimate. 3-Dehydroquinate <=> 3-Dehydroshikimate + H2O (R03084, EC 4.2.1.10). Catalysed by 3-dehydroquinate dehydratase II: aroQ (LAJ60_06775).
Step 4: 3-Dehydroshikimate <=> Shikimate. Shikimate + NADP+ <=> 3-Dehydroshikimate + NADPH + H+ (R02413, EC 1.1.1.25). Catalysed by shikimate dehydrogenase: LAJ60_06235.
Step 5: Shikimate => Shikimate 3-phosphate. ATP + Shikimate <=> ADP + Shikimate 3-phosphate (R02412, EC 2.7.1.71). Catalysed by shikimate kinase: LAJ60_06060.
Step 6: Shikimate 3-phosphate <=> 5-O-(1-Carboxyvinyl)-3-phosphoshikimate. Phosphoenolpyruvate + Shikimate 3-phosphate <=> Orthophosphate + 5-O-(1-Carboxyvinyl)-3-phosphoshikimate (R03460, EC 2.5.1.19). Catalysed by 3-phosphoshikimate 1-carboxyvinyltransferase: aroA (LAJ60_06655).
Step 7: 5-O-(1-Carboxyvinyl)-3-phosphoshikimate => Chorismate. 5-O-(1-Carboxyvinyl)-3-phosphoshikimate <=> Chorismate + Orthophosphate (R01714, EC 4.2.3.5). Catalysed by chorismate synthase: aroC (LAJ60_08040).

## Phenylalanine biosynthesis, chorismate => phenylpyruvate => phenylalanine (module M00024, partly present)
Step 1: Chorismate <=> Prephenate (R01715, EC 5.4.99.5). Catalysed by chorismate mutase: LAJ60_05890.
Step 2: Prephenate => Phenylpyruvate. Prephenate <=> Phenylpyruvate + H2O + CO2 (R01373, EC 4.2.1.51). Catalysed by prephenate dehydratase: LAJ60_07370.
Step 3: Phenylpyruvate <=> L-Phenylalanine. L-Phenylalanine + 2-Oxoglutarate <=> Phenylpyruvate + L-Glutamate (R00694, EC 2.6.1.1). Catalysed by aspartate aminotransferase: LAJ60_03190.

## Further reactions
Prephenate <=> 3-(4-Hydroxyphenyl)pyruvate. Prephenate + NAD+ <=> 3-(4-Hydroxyphenyl)pyruvate + CO2 + NADH + H+ (R01728, EC 1.3.1.12). Catalysed by cyclohexadieny/prephenate dehydrogenase: LAJ60_05985.
3-(4-Hydroxyphenyl)pyruvate <=> L-Tyrosine. L-Tyrosine + 2-Oxoglutarate <=> 3-(4-Hydroxyphenyl)pyruvate + L-Glutamate (R00734, EC 2.6.1.1). Catalysed by aspartate aminotransferase: LAJ60_03190.
L-Arogenate => L-Tyrosine. L-Arogenate + NAD+ <=> L-Tyrosine + CO2 + NADH + H+ (R00732, EC 1.3.1.43). Catalysed by cyclohexadieny/prephenate dehydrogenase: LAJ60_05985.
L-Arogenate => L-Phenylalanine. L-Arogenate <=> L-Phenylalanine + H2O + CO2 (R00691, EC 4.2.1.51). Catalysed by prephenate dehydratase: LAJ60_07370.

## Modules complete in this genome
Shikimate pathway, phosphoenolpyruvate + erythrose-4P => chorismate (M00022)
